Organism: Ananas comosus
Source: PineappleCyc enzyme list, placed on PMN pathways by enzyme name (computationally predicted pathway/genome database)

Steps:
1. H+ + antheraxanthin + L-ascorbate => zeaxanthin + dehydroascorbate + H2O (EC 1.10.99.3)
   enzyme: violaxanthin de-epoxidase, encoded by Aco005699, Aco016089
   follows step 2
2. zeaxanthin + 2 reduced ferredoxin [iron-sulfur] cluster + 2 H+ + dioxygen => antheraxanthin + 2 oxidized ferredoxin [iron-sulfur] cluster + H2O (EC 1.14.13.90)
   enzyme: zeaxanthin epoxidase, encoded by Aco016911, Aco008453, Aco012608, Aco018515, Aco014765
3. H+ + violaxanthin + L-ascorbate => antheraxanthin + dehydroascorbate + H2O (EC 1.10.99.3)
   enzyme: violaxanthin de-epoxidase, encoded by Aco005699, Aco016089
   follows step 4
4. antheraxanthin + 2 reduced ferredoxin [iron-sulfur] cluster + 2 H+ + dioxygen => violaxanthin + 2 oxidized ferredoxin [iron-sulfur] cluster + H2O (EC 1.14.13.90)
   enzyme: antheraxanthin epoxidase, encoded by Aco016911, Aco008453, Aco012608, Aco018515, Aco014765
   follows step 2

Genes (7): Aco005699, Aco016089, Aco016911, Aco008453, Aco012608, Aco018515, Aco014765

This is the pathway violaxanthin, antheraxanthin and zeaxanthin interconversion

Identifier: PWY-5945
Synonyms: xanthophyll cycle; VAZ cycle; violaxanthin, antheraxanthin and zeaxanthin cycle
Pathway class: C40 Carotenoid Biosynthesis; Metabolite Interconversion
Part of: superpathway of carotenoid biosynthesis in plants
Evidence in the reference record: computational, experimental
References: PMID 12237386

Summary (from the reference record of this pathway):
General information: Carotenoids with cyclic ends are integral constituents of plants, algae and cyanobacteria photosynthetic reaction centers. Animals, including humans, cannot synthesize carotenoids, although they are an essential source of retinoids and vitamin A. These isoprenoids pigments are lipid-soluble and are involved in a variety of functions including: protection against photooxidative stress through energy-dissipation of excess light absorbed by the antenna pigments; light-harvest for photosynthesis; the prominent lutein, as well as zeaxanthin, are involved in the reduction of cataract and macular degeneration; others are exploited as coloring agents in flowers and fruits to attract pollinators (and in industry as food colorant) and agents of seed dispersal; finally they are precursors for the plant growth hormone abscisic acid and vitamin A (for a succinct review of the applications of carotenoids, see [PMID 15012246]). Carotenoids are C40 isoprenoids which consist of eight isoprene units and can be divided in two major groups: carotene and xanthophylls. Carotenes are linear or cyclized hydrocarbons such as lycopene, α-carotene and β-carotene. Xanthophylls are oxygenated derivatives (epoxy, keto or hydroxyl groups) of carotenes; for example: lutein, zeaxanthin. The carotenoid composition varies from species to species; the concentration and composition of xanthophylls are affected by light intensity and the accumulation of specific carotenoids in fruit and flower chromoplasts is a highly, developmentally regulated process [PMID 12232210, 8485401]. Important carotenoids variations are observed during fruit ripening (for review, see [PMID 10205893]). Higher plant chloroplasts typically accumulate lutein, β-carotene, violaxanthin and neoxanthin in the thylakoid membrane-bound photosystems [PMID 1885603]. β-Carotene is generally found in the reaction center where it plays a critical photoprotective role by quenching triplet chlorophyll and singlet oxygen, and can undergo rapid degradation during photooxidation. Adjacent to the reaction centers, in the core complex proteins, β-carotene and lutein can be found [PMID 1885603, 8444169]. Finally, the surrounding antenna complexes contain xanthophylls (lutein, violaxanthin and neoxanthin) [PMID 1885603, 8444169]. In the chromoplasts of ripening fruits and flower petals, and in the chloroplasts of senescing leaves, the carotenoids are found in membranes or in oil bodies or other structures within the stroma. This pathway: The epoxidation reaction of the xanthophyll cycle consists of the conversion of zeaxanthin to antheraxanthin and violaxanthin and is carried out by the zeaxanthin epoxidase. The isolated cDNA for this enzyme from tobacco was used to identify potential epoxidases of other plants. It has been demonstrated that in Arabidopsis plants defective in osmotic stress-regulated gene induction the LOS6/ABA1 gene encodes a zeaxanthin epoxidase that functions in ABA biosynthesis [PMID 11779861].
